Menaquinone biosynthesis in Alcanivorax sediminis

Class: Quinol/quinone metabolism. Proteins placed by automatic annotation (unreviewed entries).

Sub-pathway: menaquinol from 1,4-dihydroxy-2-naphthoate
Step 2 of 2: demethylmenaquinone methyltransferase (EC 2.1.1.163); 2-methoxy-6-polyprenyl-1,4-benzoquinol methylase (EC 2.1.1.201). Genes: ubiE (GFN93_05790, A0A6N7LRH0)
  a 2-demethylmenaquinol + S-adenosyl-L-methionine = a menaquinol + S-adenosyl-L-homocysteine + H(+) [RHEA:42640]
  a 2-methoxy-6-(all-trans-polyprenyl)benzene-1,4-diol + S-adenosyl-L-methionine = a 5-methoxy-2-methyl-3-(all-trans-polyprenyl)benzene-1,4-diol + S-adenosyl-L-homocysteine + H(+) [RHEA:28286]
